GDP-alpha-D-mannose biosynthesis in Photobacterium chitinilyticum

Class: Nucleotide-sugar biosynthesis. Proteins placed by automatic annotation (unreviewed entries).

Sub-pathway: GDP-alpha-D-mannose from alpha-D-mannose 1-phosphate (GTP route)
Step 1 of 1: mannose-1-phosphate guanylyltransferase (EC 2.7.7.13). Genes: EDI28_07220 (A0A3S3RIQ3), EDI28_00640 (A0A3S3RIW1)
  alpha-D-mannose 1-phosphate + GTP + H(+) = GDP-alpha-D-mannose + diphosphate [RHEA:15229]
